LPS O-antigen biosynthesis in Luteibacter rhizovicinus DSM 16549

Class: Bacterial outer membrane biogenesis. Proteins placed by automatic annotation (unreviewed entries).

Member: dTDP-4-dehydrorhamnose reductase (EC 1.1.1.133). Genes: BJI69_11300 (A0A0G9HF57)
  dTDP-beta-L-rhamnose + NADP(+) = dTDP-4-dehydro-beta-L-rhamnose + NADPH + H(+) [RHEA:21796]
